# Tyrosine metabolism - Halorarum salinum
KEGG pathway halu00350
Organism: Halorarum salinum (Prokaryotes > Archaea > Methanobacteriota > Halorarum)
Projected from a reference pathway through KEGG orthologs, so not all of it need apply to this organism.
Only part of this genome's gene assignments is listed here.
Class: Metabolism > Amino acid metabolism

[Reactions]
- L-Tyrosine <=> 3-(4-Hydroxyphenyl)pyruvate. L-Tyrosine + 2-Oxoglutarate <=> 3-(4-Hydroxyphenyl)pyruvate + L-Glutamate (R00734, EC 2.6.1.1, 2.6.1.9). Catalysed by aspartate aminotransferase: HUG12_01285, HUG12_01940, HUG12_07675, HUG12_11810; histidinol-phosphate aminotransferase: HUG12_11090.
- L-Tyrosine => Tyramine. L-Tyrosine <=> Tyramine + CO2 (R00736, EC 4.1.1.25). Catalysed by tyrosine decarboxylase / aspartate 1-decarboxylase: mfnA (HUG12_15070).
- 4-Hydroxyphenylacetaldehyde => 4-Hydroxyphenylethanol. 4-Hydroxyphenylethanol + NAD+ <=> 4-Hydroxyphenylacetaldehyde + NADH + H+ (R04304, EC 1.1.1.90). Catalysed by aryl-alcohol dehydrogenase: HUG12_20060.
- Succinate semialdehyde => Succinate. Succinate semialdehyde + NAD+ + H2O <=> Succinate + NADH + H+ (R00713, EC 1.2.1.16). Catalysed by succinate-semialdehyde dehydrogenase / glutarate-semialdehyde dehydrogenase: HUG12_11490.
- Succinate semialdehyde => Succinate. Succinate semialdehyde + NADP+ + H2O <=> Succinate + NADPH + H+ (R00714, EC 1.2.1.16, 1.2.1.79). Catalysed by succinate-semialdehyde dehydrogenase / glutarate-semialdehyde dehydrogenase: HUG12_11490.
- 3,4-Dihydroxyphenylethyleneglycol <=> 3,4-Dihydroxymandelaldehyde. 3,4-Dihydroxyphenylethyleneglycol + NAD+ <=> 3,4-Dihydroxymandelaldehyde + NADH + H+ (R04880, EC 1.1.1.1). Catalysed by alcohol dehydrogenase: HUG12_15200, HUG12_15335.
